Organism: Leptospira semungkisensis. Proteins placed by automatic annotation (unreviewed entries).

Member: tRNA (guanine(46)-N(7))-methyltransferase (EC 2.1.1.33). Genes: trmB (EHO59_03635, A0A4R9G6H7)
  guanosine(46) in tRNA + S-adenosyl-L-methionine = N(7)-methylguanosine(46) in tRNA + S-adenosyl-L-homocysteine [RHEA:42708]

Pathway: N(7)-methylguanine-tRNA biosynthesis (trna modification) in Leptospira semungkisensis.
